Organism: Rhodococcus wratislaviensis. Proteins placed by automatic annotation (unreviewed entries).

Sub-pathway: L-homocysteine from O-succinyl-L-homoserine
Step 1 of 1. Genes: metZ (Rhow_007230, A0A402CHK4)
  O-succinyl-L-homoserine + hydrogen sulfide = L-homocysteine + succinate [RHEA:27826]

Sub-pathway: L-homoserine from L-aspartate
Step 1 of 3: aspartate kinase (EC 2.7.2.4). Genes: Rhow_008670 (A0A402C1L1)
  L-aspartate + ATP = 4-phospho-L-aspartate + ADP [RHEA:23776]
Step 2 of 3: aspartate-semialdehyde dehydrogenase (EC 1.2.1.11). Genes: asd (Rhow_008671, A0A402C1Q2)
  L-aspartate 4-semialdehyde + phosphate + NADP(+) = 4-phospho-L-aspartate + NADPH + H(+) [RHEA:24284]
Step 3 of 3: homoserine dehydrogenase (EC 1.1.1.3). Genes: Rhow_008472 (A0A402CKN7)
  L-homoserine + NAD(+) = L-aspartate 4-semialdehyde + NADH + H(+) [RHEA:15757]
  L-homoserine + NADP(+) = L-aspartate 4-semialdehyde + NADPH + H(+) [RHEA:15761]

Sub-pathway: L-methionine from L-homocysteine (MetH route)
Step 1 of 1: methionine synthase (EC 2.1.1.13). Genes: Rhow_007618 (A0A402CIH9)
  (6S)-5-methyl-5,6,7,8-tetrahydrofolate + L-homocysteine = (6S)-5,6,7,8-tetrahydrofolate + L-methionine [RHEA:11172]

Sub-pathway: O-acetyl-L-homoserine from L-homoserine
Step 1 of 1: homoserine O-acetyltransferase (EC 2.3.1.31). Genes: metXA (Rhow_006905, A0A402CGL9)
  L-homoserine + acetyl-CoA = O-acetyl-L-homoserine + CoA [RHEA:13701]

Not placed at a step:
Other members. Genes: Rhow_008915 (A0A402CLQ7)

Pathway: L-methionine biosynthesis via de novo pathway (amino-acid biosynthesis) in Rhodococcus wratislaviensis.
